Leukotriene receptors

Organism: Gallus gallus
Source: Reactome R-GGA-391906

Inferred computationally, by protein orthology, from the curated human pathway; names of forms and residue numbers follow that pathway's proteins.

Parent pathway: Eicosanoid ligand-binding receptors

PMID: 12615958

Steps (the source gives no order; links and order are inferred where one step's product is used by another):

1. CYSLTR1 binds CYSLTR1 antagonists
CYSLTR1 [plasma membrane] + CYSLTR1 antagonists [extracellular region] => CYSLTR1:CYSLTR1 antagonists [plasma membrane]
Where:
  CYSLTR1 antagonists = any of montelukast, zafirlukast, pranlukast, pobilukast, iralukast, verlukast, sulukast, triple modulator 10, MK-571, SR2640, BAYu9773
  montelukast = montelukast [Guide to Pharmacology:3340]
  zafirlukast = zafirlukast [Guide to Pharmacology:3322]
  pranlukast = pranlukast [Guide to Pharmacology:3634]
  pobilukast = pobilukast [Guide to Pharmacology:3334]
  iralukast = iralukast [Guide to Pharmacology:5861]
  verlukast = verlukast [Guide to Pharmacology:6193]
  sulukast = sulukast [Guide to Pharmacology:3327]
  triple modulator 10 = triple modulator 10 [Guide to Pharmacology:10002]
  MK-571 = MK-571 [Guide to Pharmacology:10346]
  SR2640 = SR2640 [Guide to Pharmacology:3329]
  BAYu9773 = BAYu9773 [Guide to Pharmacology:3381]
  CYSLTR1:CYSLTR1 antagonists = complex of CYSLTR1, CYSLTR1 antagonists
PMID: 2543269, 31767622, 9504401
Next: step 2

2. CYSLTR1 binds LTC4,LTD4,LTE4
CYSLTR1 [plasma membrane] + LTC4,LTD4,LTE4 [extracellular region] => CYSLTR1:LTC4,LTD4,LTE4 [plasma membrane]
Inhibited by: CYSLTR1:CYSLTR1 antagonists [plasma membrane]
Where:
  LTC4,LTD4,LTE4 = any of LTC4, LTD4, LTE4
  LTC4 = leukotriene C4(2-)
  LTD4 = leukotriene D4(1-)
  LTE4 = leukotriene E4(1-)
  CYSLTR1:LTC4,LTD4,LTE4 = complex of CYSLTR1, LTC4,LTD4,LTE4
PMID: 10462554, 10391245

3. UDP/CysLT receptor can bind cysteinyl leukotrienes
GPR17 [plasma membrane] + LTC4,LTD4,LTE4 [extracellular region] => GPR17:Cysteinyl leukotrienes [plasma membrane]
Where:
  GPR17:Cysteinyl leukotrienes = complex of GPR17, LTC4,LTD4,LTE4
PMID: 16990797

4. CYSLT2 binds LTC4,LTD4,LTE4
CYSLTR2 [plasma membrane] + LTC4,LTD4,LTE4 [extracellular region] => CYSLTR2:LTC4,LTD4,LTE4 [plasma membrane]
Where:
  CYSLTR2:LTC4,LTD4,LTE4 = complex of CYSLTR2, LTC4,LTD4,LTE4
PMID: 10462554, 10851239

Members (3): CYSLTR1, CYSLTR2, GPR17